Cell wall organisation > cellulose > cellulose modification
Brachypodium distachyon, MapMan bin assignment (PLAZA 5.0)

Identifier: 21.1.3
Parent bin: Cell wall organisation > cellulose
Child terms with annotated genes: Cell wall organisation > cellulose > cellulose modification > class-B endo-1,4-beta-glucanase (3); Cell wall organisation > cellulose > cellulose modification > class-C endo-1,4-beta-glucanase (3)

Cell wall organisation > cellulose > cellulose modification > class-B endo-1,4-beta-glucanase (3):
LOC100844035, LOC100832231, LOC100832217

Cell wall organisation > cellulose > cellulose modification > class-C endo-1,4-beta-glucanase (3):
LOC100830407 LOC100836131 LOC100836715
